Hydrogen sulfide biosynthesis in Enterovirga aerilata

Class: Sulfur metabolism. Proteins placed by automatic annotation (unreviewed entries).

Sub-pathway: hydrogen sulfide from sulfite (NADPH route)
Step 1 of 1: assimilatory sulfite reductase (NADPH) (EC 1.8.1.2). Genes: cysI (HJG44_02870, A0A849I5L7)
  hydrogen sulfide + 3 NADP(+) + 3 H2O = sulfite + 3 NADPH + 4 H(+) [RHEA:13801]
